# Cysteine and methionine metabolism - Bradyrhizobium commune
KEGG pathway bcou00270
Organism: Bradyrhizobium commune (Prokaryotes > Bacteria > Alphaproteobacteria > Bradyrhizobium)
The steps and any description are KEGG's general ones. This genome's genes are matched to them by orthology.
Class: Metabolism > Amino acid metabolism

[Cysteine biosynthesis, serine => cysteine (module M00021, complete in this genome)]
1. L-Serine <=> O-Acetyl-L-serine. L-Serine + Acetyl-CoA <=> O-Acetyl-L-serine + CoA (R00586, EC 2.3.1.30). Catalysed by serine O-acetyltransferase: IC761_06075, cysE (IC761_13750).
2. O-Acetyl-L-serine + Hydrogen sulfide => L-Cysteine. O-Acetyl-L-serine + Hydrogen sulfide <=> L-Cysteine + Acetate (R00897, EC 2.5.1.47). Catalysed by cysteine synthase: cysK (IC761_17590), IC761_18600, cysK (IC761_20355).

[Methionine biosynthesis, aspartate => homoserine => methionine (module M00017, partly present)]
1. L-Aspartate => 4-Phospho-L-aspartate. ATP + L-Aspartate <=> ADP + 4-Phospho-L-aspartate (R00480, EC 2.7.2.4). Catalysed by aspartate kinase: IC761_02895.
2. 4-Phospho-L-aspartate => L-Aspartate 4-semialdehyde. L-Aspartate 4-semialdehyde + Orthophosphate + NADP+ <=> 4-Phospho-L-aspartate + NADPH + H+ (R02291, EC 1.2.1.11). Catalysed by aspartate-semialdehyde dehydrogenase: IC761_01675, IC761_17560.
3. L-Aspartate 4-semialdehyde <=> L-Homoserine. L-Homoserine + NAD+ <=> L-Aspartate 4-semialdehyde + NADH + H+ (R01773, EC 1.1.1.3). Catalysed by homoserine dehydrogenase: IC761_19510. Alternatively: L-Homoserine + NADP+ <=> L-Aspartate 4-semialdehyde + NADPH + H+ (R01775, EC 1.1.1.3). Catalysed by homoserine dehydrogenase: IC761_19510.
4. L-Homoserine <=> O-Succinyl-L-homoserine. Succinyl-CoA + L-Homoserine <=> CoA + O-Succinyl-L-homoserine (R01777, EC 2.3.1.46). Catalysed by homoserine O-acetyltransferase/O-succinyltransferase: IC761_32940, IC761_33400; homoserine O-succinyltransferase/O-acetyltransferase: IC761_02790.
5. O-Succinyl-L-homoserine => L-Cystathionine. Reaction R03260. No gene is listed for this step.
6. From the product of step 3: L-Homoserine => O-Phospho-L-homoserine. Reaction R01771. No gene is listed for this step.
7. O-Phospho-L-homoserine => L-Cystathionine. Reaction R13363. No gene is listed for this step.
8. L-Cystathionine => L-Homocysteine. L-Cystathionine + H2O <=> L-Homocysteine + Ammonia + Pyruvate (R01286, EC 4.4.1.13). Catalysed by cysteine-S-conjugate beta-lyase: metC (IC761_18630).
9. L-Homocysteine => L-Methionine. 5-Methyltetrahydrofolate + L-Homocysteine <=> Tetrahydrofolate + L-Methionine (R00946, EC 2.1.1.13). Catalysed by 5-methyltetrahydrofolate--homocysteine methyltransferase: metH (IC761_05080). Alternatively: 5-Methyltetrahydropteroyltri-L-glutamate + L-Homocysteine <=> Tetrahydropteroyltri-L-glutamate + L-Methionine (R04405, EC 2.1.1.14). Catalysed by 5-methyltetrahydropteroyltriglutamate--homocysteine methyltransferase: IC761_30000, IC761_30830, IC761_13600.

[Methionine degradation (module M00035, partly present)]
1. L-Methionine => S-Adenosyl-L-methionine. Orthophosphate + Diphosphate + S-Adenosyl-L-methionine <=> ATP + L-Methionine + H2O (R00177, EC 2.5.1.6). Catalysed by S-adenosylmethionine synthetase: IC761_11910.
2. S-Adenosyl-L-methionine => S-Adenosyl-L-homocysteine. Reaction R04858. No gene is listed for this step.
3. S-Adenosyl-L-homocysteine => L-Homocysteine. S-Adenosyl-L-homocysteine + H2O <=> Adenosine + L-Homocysteine (R00192, EC 3.13.2.1). Catalysed by adenosylhomocysteinase: IC761_11915.
4. L-Serine + L-Homocysteine => L-Cystathionine. Reaction R01290. No gene is listed for this step.

[Further reactions]
5-Methylthio-D-ribose => S-Methyl-5-thio-D-ribose 1-phosphate. ATP + 5-Methylthio-D-ribose <=> ADP + S-Methyl-5-thio-D-ribose 1-phosphate (R04143, EC 2.7.1.100). Catalysed by 5-methylthioribose kinase: IC761_16630.
5'-Methylthioadenosine => S-Methyl-5-thio-D-ribose 1-phosphate. 5'-Methylthioadenosine + Orthophosphate <=> Adenine + S-Methyl-5-thio-D-ribose 1-phosphate (R01402, EC 2.4.2.28). Catalysed by 5'-methylthioadenosine phosphorylase: IC761_35220; purine-nucleoside/S-methyl-5'-thioadenosine phosphorylase / adenosine deaminase: pgeF (IC761_31390).
S-Methyl-5-thio-D-ribose 1-phosphate <=> S-Methyl-5-thio-D-ribulose 1-phosphate (R04420, EC 5.3.1.23). Catalysed by methylthioribose-1-phosphate isomerase: mtnA (IC761_35215).
L-Methionine => Methanethiol. L-Methionine + H2O <=> Methanethiol + Ammonia + 2-Oxobutanoate (R00654, EC 4.4.1.11). Catalysed by methionine-gamma-lyase: IC761_12125.
Methanethiol => L-Methionine. O-Acetyl-L-homoserine + Methanethiol <=> L-Methionine + Acetate (R00651, EC 2.5.1.49). Catalysed by O-acetylhomoserine (thiol)-lyase: IC761_02785, IC761_04460, IC761_16340.
L-Homoserine => O-Acetyl-L-homoserine. Acetyl-CoA + L-Homoserine <=> CoA + O-Acetyl-L-homoserine (R01776, EC 2.3.1.31). Catalysed by homoserine O-acetyltransferase/O-succinyltransferase: IC761_32940, IC761_33400; homoserine O-succinyltransferase/O-acetyltransferase: IC761_02790.
O-Acetyl-L-homoserine => L-Homocysteine. O-Acetyl-L-homoserine + Hydrogen sulfide <=> L-Homocysteine + Acetate (R01287, EC 2.5.1.49). Catalysed by O-acetylhomoserine (thiol)-lyase: IC761_02785, IC761_04460, IC761_16340.
O-Acetyl-L-homoserine => L-Homocysteine. O-Acetyl-L-homoserine + Thiosulfate + Thioredoxin + H+ <=> L-Homocysteine + Sulfite + Thioredoxin disulfide + Acetate (R02026). Catalysed by O-acetylhomoserine (thiol)-lyase: IC761_02785, IC761_04460, IC761_16340.
2-Oxobutanoate <=> (S)-2-Aminobutanoate. (S)-2-Aminobutanoate + 2-Oxoglutarate <=> 2-Oxobutanoate + L-Glutamate (R10991, EC 2.6.1.42). Catalysed by branched-chain amino acid aminotransferase: IC761_31475, IC761_02835, IC761_15120.
(S)-2-Aminobutanoate => gamma-L-Glutamyl-L-2-aminobutyrate. ATP + L-Glutamate + (S)-2-Aminobutanoate <=> ADP + Orthophosphate + gamma-L-Glutamyl-L-2-aminobutyrate (R10993, EC 6.3.2.2). Catalysed by glutamate---cysteine ligase: IC761_34125.
gamma-L-Glutamyl-L-2-aminobutyrate => Ophthalmate. ATP + gamma-L-Glutamyl-L-2-aminobutyrate + Glycine <=> ADP + Orthophosphate + Ophthalmate (R10994, EC 6.3.2.3). Catalysed by glutathione synthase: gshB (IC761_00865).
O-Succinyl-L-homoserine => L-Homocysteine. O-Succinyl-L-homoserine + Hydrogen sulfide <=> L-Homocysteine + Succinate (R01288, EC 2.5.1.-). Catalysed by O-succinylhomoserine sulfhydrylase: IC761_34500.
L-Cysteine <=> Pyruvate. L-Cysteine + H2O <=> Hydrogen sulfide + Pyruvate + Ammonia (R00782, EC 4.4.1.13). Catalysed by cysteine-S-conjugate beta-lyase: metC.
3-Sulfino-L-alanine <=> L-Alanine + Sulfur dioxide (R00863, EC 4.1.1.12). Catalysed by aspartate 4-decarboxylase: aspD (IC761_10245).
3-Sulfino-L-alanine => 3-Sulfinylpyruvate. 3-Sulfino-L-alanine + 2-Oxoglutarate <=> 3-Sulfinylpyruvate + L-Glutamate (R02619, EC 2.6.1.1). Catalysed by aspartate aminotransferase: IC761_30360, IC761_31190.
Mercaptopyruvate => Pyruvate. Mercaptopyruvate + Thioredoxin <=> Hydrogen sulfide + Pyruvate + Thioredoxin disulfide (R03105, EC 2.8.1.2). Catalysed by thiosulfate/3-mercaptopyruvate sulfurtransferase: IC761_26495, sseA (IC761_08490), IC761_12920.
L-Cysteine <=> Mercaptopyruvate. L-Cysteine + 2-Oxoglutarate <=> Mercaptopyruvate + Glutamate (R00896, EC 2.6.1.1). Catalysed by aspartate aminotransferase: IC761_30360, IC761_31190.
L-Cysteate <=> 3-Sulfopyruvate. L-Cysteate + 2-Oxoglutarate <=> 3-Sulfopyruvate + L-Glutamate (R02433, EC 2.6.1.1). Catalysed by aspartate aminotransferase: IC761_30360, IC761_31190.
L-Cysteate => HSO3- + Pyruvate. L-Cysteate + H2O <=> Pyruvate + HSO3- + Ammonia (R07634, EC 4.4.1.25). Catalysed by L-cysteate sulfo-lyase: IC761_08925.
L-Cystine => Thiocysteine. L-Cystine + H2O <=> Pyruvate + Ammonia + Thiocysteine (R02408, EC 4.4.1.13). Catalysed by cysteine-S-conjugate beta-lyase: metC.
O-Phospho-L-serine <=> 3-Phosphonooxypyruvate. O-Phospho-L-serine + 2-Oxoglutarate <=> 3-Phosphonooxypyruvate + L-Glutamate (R04173, EC 2.6.1.52). Catalysed by phosphoserine aminotransferase: IC761_31110.
3-Phosphonooxypyruvate <=> 3-Phospho-D-glycerate. 3-Phospho-D-glycerate + NAD+ <=> 3-Phosphonooxypyruvate + NADH + H+ (R01513, EC 1.1.1.95). Catalysed by D-3-phosphoglycerate dehydrogenase / 2-oxoglutarate reductase: IC761_24800, IC761_31105, serA (IC761_04315), IC761_06460, IC761_07730, IC761_09305, IC761_18055, IC761_23615.
O-Phospho-L-serine => L-Cysteine. O-Phospho-L-serine + Hydrogen sulfide <=> L-Cysteine + Orthophosphate (R07274, EC 2.5.1.47). Catalysed by cysteine synthase: cysK, IC761_18600.
1-Aminocyclopropane-1-carboxylate => 2-Oxobutanoate. 1-Aminocyclopropane-1-carboxylate + H2O <=> 2-Oxobutanoate + Ammonia (R00997, EC 3.5.99.7). Catalysed by 1-aminocyclopropane-1-carboxylate deaminase: IC761_02805.
(2R)-3-Sulfolactate <=> 3-Sulfopyruvate. (2R)-3-Sulfolactate + NAD+ <=> 3-Sulfopyruvate + NADH + H+ (R07136, EC 1.1.1.37). Catalysed by malate dehydrogenase: mdh (IC761_01895).
D-Cysteate + H2O <=> Pyruvate + HSO3- + Ammonia (R13759). Catalysed by L-cysteate sulfo-lyase: IC761_08925.

[Modules complete in this genome]
Cysteine biosynthesis, serine => cysteine (M00021)
